Organism: Allium sativum
Source: MapMan bin assignment (PLAZA 5.0)

Genes assigned to this bin (5):
Asa1G02727, Asa2G03044, Asa4G06134, Asa6G04707, Asa7G01578

MapMan bin: Coenzyme metabolism > FMN/FAD biosynthesis > riboflavin synthase (RibC)
Identifier: 7.10.8
Parent bin: Coenzyme metabolism > FMN/FAD biosynthesis
